Streptococcus thermophilus KLDS SM

Carbohydrate-active enzymes of this genome, by CAZy family (locus or protein name [GenBank protein]).
Taxonomy ID: 1308
Lineage: cellular organisms; Bacteria; Bacillati; Bacillota; Bacilli; Lactobacillales; Streptococcaceae; Streptococcus
Glycoside Hydrolases (GH) in 20 proteins; GlycosylTransferases (GT) in 23 proteins; Carbohydrate Esterases (CE) in 2 proteins; Carbohydrate-Binding Modules (CBM) in 3 proteins

GH1 (2): A9497_01470 (fragment) [ANJ62074.1]; A9497_04040 (fragment) [ANJ62527.1]
GH2 (1): A9497_02955 [ANJ62329.1]
GH13 (7): A9497_05300 (fragment) [ANJ62752.1]; A9497_03605 [ANJ62445.1]; A9497_01325 (fragment) [ANJ62050.1]; A9497_05295 (fragment) [ANJ62751.1]; A9497_01320 (fragment) [ANJ62049.1]; A9497_01315 (fragment) [ANJ63505.1]; A9497_01330 (fragment) [ANJ62051.1]
GH23 (1): A9497_00195 [ANJ61861.1]
GH25 (2): A9497_01345 (fragment) [ANJ62054.1]; A9497_09670 [ANJ63476.1]
GH32 (1): A9497_04530 [ANJ62619.1]
GH66 (1): A9497_06945 (fragment) [ANJ62993.1]
GH73 (3): A9497_00695 [ANJ61950.1]; A9497_08570 [ANJ63283.1]; A9497_06725 [ANJ62967.1]
GH77 (1): A9497_01255 [ANJ62040.1]
GHnc (1): A9497_05900 [ANJ62856.1]
GT2 (7): A9497_03315 [ANJ62394.1]; A9497_01520 [ANJ62080.1]; A9497_01535 [ANJ62081.1]; A9497_03300 [ANJ62391.1]; A9497_03330 [ANJ62397.1]; A9497_03270 [ANJ62385.1]; A9497_03285 [ANJ62388.1]
GT2+GT8 (1): A9497_02875 [ANJ62318.1]
GT4 (5): A9497_08180 [ANJ63211.1]; A9497_03290 [ANJ62389.1]; A9497_08985 [ANJ63354.1]; A9497_04035 (fragment) [ANJ62526.1]; A9497_08980 [ANJ63353.1]
GT8 (1): A9497_08185 [ANJ63212.1]
GT28 (1): A9497_00075 [ANJ61837.1]
GT35 (1): A9497_01250 [ANJ62039.1]
GT51 (3): A9497_07300 [ANJ63058.1]; A9497_07230 [ANJ63046.1]; A9497_05205 [ANJ62736.1]
GT111 (1): A9497_01545 [ANJ62083.1]
GT119 (2): A9497_08520 [ANJ63550.1]; A9497_02140 [ANJ62190.1]
CE4 (1): A9497_03715 [ANJ62466.1]
CE9 (1): A9497_08595 [ANJ63551.1]
CBM48 (1): A9497_01335 (fragment) [ANJ62052.1]
CBM50 (2): A9497_08310 [ANJ63233.1]; A9497_05905 [ANJ62857.1]